Organism: Salinomyces thailandicus. Proteins placed by automatic annotation (unreviewed entries).

Sub-pathway: nicotinate D-ribonucleotide from nicotinate
Step 1 of 1: nicotinate phosphoribosyltransferase (EC 6.3.4.21). Genes: B0A50_01581 (A0A4U0UAP9)
  5-phospho-alpha-D-ribose 1-diphosphate + nicotinate + ATP + H2O = nicotinate beta-D-ribonucleotide + ADP + phosphate + diphosphate [RHEA:36163]

Sub-pathway: quinolinate from L-kynurenine
Step 1 of 3: kynurenine 3-monooxygenase (EC 1.14.13.9). Genes: BNA4 (B0A50_01560, A0A4U0UCL5)
  L-kynurenine + NADPH + O2 + H(+) = 3-hydroxy-L-kynurenine + NADP(+) + H2O [RHEA:20545]
Step 2 of 3: kynureninase (EC 3.7.1.3). Genes: BNA5 (B0A50_04253, A0A4U0TWV4)
  L-kynurenine + H2O = anthranilate + L-alanine + H(+) [RHEA:16813]
  3-hydroxy-L-kynurenine + H2O = 3-hydroxyanthranilate + L-alanine + H(+) [RHEA:25143]
Step 2 of 3: kynureninase (EC 3.7.1.3). Genes: BNA5 (B0A50_01201, A0A4U0UBU2)
  3-hydroxy-L-kynurenine + H2O = 3-hydroxyanthranilate + L-alanine + H(+) [RHEA:25143]
  L-kynurenine + H2O = anthranilate + L-alanine + H(+) [RHEA:16813]
Step 3 of 3: 3-hydroxyanthranilate 3,4-dioxygenase (EC 1.13.11.6). Genes: BNA1 (B0A50_07849, A0A4U0TLU8)
  3-hydroxyanthranilate + O2 = (2Z,4Z)-2-amino-3-carboxymuconate 6-semialdehyde [RHEA:17953]

Sub-pathway: nicotinate D-ribonucleotide from quinolinate
Step 1 of 1: nicotinate-nucleotide diphosphorylase (carboxylating) (EC 2.4.2.19). Genes: B0A50_01323 (A0A4U0UC46)
  nicotinate beta-D-ribonucleotide + CO2 + diphosphate = quinolinate + 5-phospho-alpha-D-ribose 1-diphosphate + 2 H(+) [RHEA:12733]

Sub-pathway: deamido-NAD(+) from nicotinate D-ribonucleotide
Step 1 of 1: nicotinate-nucleotide adenylyltransferase (EC 2.7.7.18); nicotinamide-nucleotide adenylyltransferase (EC 2.7.7.1). Genes: B0A50_04218 (A0A4U0TXJ7)
  nicotinate beta-D-ribonucleotide + ATP + H(+) = deamido-NAD(+) + diphosphate [RHEA:22860]
  beta-nicotinamide D-ribonucleotide + ATP + H(+) = diphosphate + NAD(+) [RHEA:21360]

Sub-pathway: NAD(+) from deamido-NAD(+) (L-Gln route)
Step 1 of 1: NAD(+) synthase (glutamine-hydrolyzing) (EC 6.3.5.1). Genes: B0A50_05612 (A0A4U0TUI7)
  deamido-NAD(+) + L-glutamine + ATP + H2O = L-glutamate + AMP + diphosphate + NAD(+) + H(+) [RHEA:24384]

Pathway: NAD(+) biosynthesis (cofactor biosynthesis) in Salinomyces thailandicus.
